Organism: Marchantia polymorpha

Inferred computationally, by protein orthology, from the curated rice pathway; names of forms and residue numbers follow that pathway's proteins.

Steps (the source gives no order):

Step 1: Lipoxygenase
Equation: LINA + O2 → 13-HPOD
Takes place in: cytosol
Where:
  LINA = linoleic acid
  13-HPOD = 13(S)-HPODE

Step 2: O2+linolenate->13-HPOT
Equation: ALA + O2 → 13-HPOT
Takes place in: cytosol
Catalysed by: Homologues of lipoxygenase (LOC_OS02G10120.1), linoleate 13S-lipoxygenase activity (EC 1.13.11.12)
Where:
  ALA = alpha-linolenic acid
  13-HPOT = (9Z,11E,13S,15Z)-13-hydroperoxyoctadeca-9,11,15-trienoic acid
  Homologues of lipoxygenase (LOC_OS02G10120.1) = any of Mp2g23370, Mp8g08690
Follows, from another pathway: a phosphatidylcholine+H2O->a 1-acyl-2-lyso-glycerophosphocholine+linolenate

Members (2): Mp2g23370, Mp8g08690

Name of the pathway: 13-LOX and 13-HPL pathway
Plant Reactome R-MPO-1119618; GO: lipoxygenase pathway (GO:0019372)

Parent pathway: Secondary metabolism